Pantothenate/CoA biosynthesis in Frankia alni ACN14a

Genome GCF_000058485.1 (Actinomycetota); 9 of 13 orthologous groups present.

- PanB, Ketopantoate hydroxymethyltransferase (COG0413; EC 2.1.2.11): FRAAL_RS22545 (WP_041940879.1, 303 aa)
  (6R)-5,10-methylene-5,6,7,8-tetrahydrofolate + 3-methyl-2-oxobutanoate + H2O = 2-dehydropantoate + (6S)-5,6,7,8-tetrahydrofolate
- PanE, Ketopantoate reductase (COG1893; EC 1.1.1.169): FRAAL_RS16890 (WP_011604997.1, 642 aa)
  (R)-pantoate + NADP(+) = 2-dehydropantoate + NADPH + H(+)
- PanD, Aspartate 1-decarboxylase (COG0853; EC 4.1.1.11): FRAAL_RS29115 (WP_041939946.1, 170 aa)
  L-aspartate + H(+) = beta-alanine + CO2
- GadA, Aspartate 1-decarboxylase (COG0076; EC 4.1.1.11): FRAAL_RS01705 (WP_011601637.1, 468 aa), FRAAL_RS02755 (WP_041940104.1, 479 aa), FRAAL_RS19275 (WP_011605530.1, 542 aa), FRAAL_RS28025 (WP_011607467.1, 522 aa)
  L-aspartate + H(+) = beta-alanine + CO2
- PanC, Pantothenate synthetase (pantoate--beta-alanine ligase, AMP-forming) (COG0414; EC 6.3.2.1): FRAAL_RS15195 (WP_011604626.1, 291 aa), FRAAL_RS23795 (WP_011606544.1, 330 aa), FRAAL_RS27795 (WP_011607417.1, 294 aa), FRAAL_RS29110 (WP_231861418.1, 343 aa)
  (R)-pantoate + beta-alanine + ATP = (R)-pantothenate + AMP + diphosphate + H(+)
- CoaA, Pantothenate kinase (COG1072; EC 2.7.1.33): FRAAL_RS26845 (WP_011607207.1, 231 aa), FRAAL_RS30535 (WP_011605167.1, 177 aa), FRAAL_RS33565 (WP_011605168.1, 100 aa)
  (R)-pantothenate + ATP = (R)-4'-phosphopantothenate + ADP + H(+)
- CoaBC, Phosphopantothenoylcysteine synthetase (COG0452; EC 4.1.1.36;EC 6.3.2.5): FRAAL_RS22810 (WP_041940887.1, 435 aa), FRAAL_RS23985 (WP_041939721.1, 191 aa), FRAAL_RS24035 (WP_011606601.1, 184 aa)
  N-[(R)-4-phosphopantothenoyl]-L-cysteine + H(+) = (R)-4'-phosphopantetheine + CO2; (R)-4'-phosphopantothenate + L-cysteine + CTP = N-[(R)-4-phosphopantothenoyl]-L-cysteine + CMP + diphosphate + H(+)
- CoaD, Phosphopantetheine adenylyltransferase (COG0669; EC 2.7.7.3): FRAAL_RS25305 (WP_011606879.1, 162 aa)
  (R)-4'-phosphopantetheine + ATP + H(+) = 3'-dephospho-CoA + diphosphate
- CoaE, Dephospho-CoA kinase (COG0237; EC 2.7.1.24): FRAAL_RS20145 (WP_041939543.1, 210 aa)
  3'-dephospho-CoA + ATP = ADP + CoA + H(+)
Not found in this genome: aPPS (COG1701), PanK (COG5146), PoK (COG1829), CAB4 (COG1019)
